Pathway: beta-Lactam resistance - Geobacillus lituanicus
KEGG pathway gli01501
Organism: Geobacillus lituanicus (Prokaryotes > Bacteria > Bacilli > Geobacillus)
The steps and any description are KEGG's general ones. This genome's genes are matched to them by orthology.
Class: Human Diseases > Drug resistance: antimicrobial

The beta-lactam antibiotics are the most widely used group of antibiotics, which exert their effect by interfering with the structural crosslinking of peptidoglycans in bacterial cell walls. Over the past decades, a rapid increase in the number of beta-lactam-resistant clinical isolates is observed. Bacterial resistance to beta-lactam antibiotics can be achieved by any of the following strategies: producing inactivating enzymes called beta-lactamases, altering the beta-lactam targets of penicillin-binding proteins (PBPs), reducing transport of beta-lactams into the periplasmic space via changes in porins, and using the mechanisms for exclusion of beta-lactams by way of efflux pumps. Resistance may result from intrinsic properties of organisms, through gene mutations, and through plasmid- and transposon-specified genes.

Interactions and regulation (reference wiring, genes placed by orthology):
- Key: -> activation, -| inhibition, => induced expression, =| repressed expression, --- binding, -+- dissociation, ..> indirect effect, -/- lost interaction, ... state change.
- beta-Lactam antibiotics -| GLN3_03765 [mrcA]; GLN3_06720 [pbp1b]
- beta-Lactam antibiotics -> GLN3_14300 [oppA] group (GLN3_14300 [oppA], GLN3_14310 [oppB], GLN3_14315 [oppC], GLN3_14320 [oppD], GLN3_14325 [oppF]) (indirect effect)
- GLN3_14300 [oppA] group -> GLN3_09155 [nagZ] (indirect effect)

Genes:
- GLN3_09155: glycosyl hydrolase family 3 [K01207; EC 3.2.1.52]
- GLN3_14300: peptide ABC transporter substrate-binding protein [K15580]
- GLN3_14310: peptide ABC transporter permease [K15581]
- GLN3_14315: peptide ABC transporter permease [K15582]
- GLN3_14320: peptide ABC transporter ATP-binding protein [K15583]
- GLN3_14325: peptide ABC transporter ATP-binding protein [K10823]
- GLN3_03765: penicillin-binding protein [K05366; EC 2.4.99.28, 3.4.16.4]
- GLN3_06720: peptidoglycan glycosyltransferase [K03693]
